# Caprolactam degradation - Burkholderia seminalis
KEGG pathway bsem00930
Organism: Burkholderia seminalis (Prokaryotes > Bacteria > Betaproteobacteria > Burkholderia)
Genes are placed on KEGG's reference pathway by orthology. The organism may not use every step.
Class: Metabolism > Xenobiotics biodegradation and metabolism

Reactions
- epsilon-Caprolactone => 6-Hydroxyhexanoic acid. epsilon-Caprolactone + H2O <=> 6-Hydroxyhexanoic acid (R03751, EC 3.1.1.17, 3.1.1.83). Catalysed by gluconolactonase: WJ12_31235; epsilon-lactone hydrolase: WJ12_13740, WJ12_27970.
- 5-Carboxy-2-pentenoyl-CoA => (3S)-3-Hydroxyadipyl-CoA. 5-Carboxy-2-pentenoyl-CoA + H2O <=> (3S)-3-Hydroxyadipyl-CoA (R06942, EC 4.2.1.17). Catalysed by enoyl-CoA hydratase: WJ12_02340.
- Cyclohexyl isocyanide => N-Cyclohexylformamide. N-Cyclohexylformamide <=> Cyclohexyl isocyanide + H2O (R05771, EC 4.2.1.103). Catalysed by cyclohexyl-isocyanide hydratase: WJ12_13325.
- Cyclohexane => Cyclohexanol. Cyclohexane + Oxygen + NADH + H+ <=> Cyclohexanol + NAD+ + H2O (R06945, EC 1.14.15.3). Catalysed by alkane 1-monooxygenase: WJ12_04495.
